Pathway: Lysine biosynthesis - Thermocrinis ruber
KEGG pathway trd00300
Organism: Thermocrinis ruber (Prokaryotes > Bacteria > Aquificota > Thermocrinis)
The steps and any description are KEGG's general ones. This genome's genes are matched to them by orthology.
Class: Metabolism > Amino acid metabolism

Lysine biosynthesis, DAP aminotransferase pathway, aspartate => lysine (module M00527, complete in this genome)
1. L-Aspartate => 4-Phospho-L-aspartate. ATP + L-Aspartate <=> ADP + 4-Phospho-L-aspartate (R00480, EC 2.7.2.4). Catalysed by aspartate kinase: THERU_03235.
2. 4-Phospho-L-aspartate => L-Aspartate 4-semialdehyde. L-Aspartate 4-semialdehyde + Orthophosphate + NADP+ <=> 4-Phospho-L-aspartate + NADPH + H+ (R02291, EC 1.2.1.11). Catalysed by aspartate-semialdehyde dehydrogenase: THERU_07895.
3. L-Aspartate 4-semialdehyde => (2S,4S)-4-Hydroxy-2,3,4,5-tetrahydrodipicolinate. L-Aspartate 4-semialdehyde + Pyruvate <=> (2S,4S)-4-Hydroxy-2,3,4,5-tetrahydrodipicolinate + H2O (R10147, EC 4.3.3.7). Catalysed by 4-hydroxy-tetrahydrodipicolinate synthase: THERU_05410.
4. (2S,4S)-4-Hydroxy-2,3,4,5-tetrahydrodipicolinate => 2,3,4,5-Tetrahydrodipicolinate. 2,3,4,5-Tetrahydrodipicolinate + NAD+ + H2O <=> (2S,4S)-4-Hydroxy-2,3,4,5-tetrahydrodipicolinate + NADH + H+ (R04198, EC 1.17.1.8). Catalysed by 4-hydroxy-tetrahydrodipicolinate reductase: THERU_02190. Alternatively: 2,3,4,5-Tetrahydrodipicolinate + NADP+ + H2O <=> (2S,4S)-4-Hydroxy-2,3,4,5-tetrahydrodipicolinate + NADPH + H+ (R04199, EC 1.17.1.8). Catalysed by 4-hydroxy-tetrahydrodipicolinate reductase: THERU_02190.
5. 2,3,4,5-Tetrahydrodipicolinate <=> LL-2,6-Diaminoheptanedioate. LL-2,6-Diaminoheptanedioate + 2-Oxoglutarate <=> 2,3,4,5-Tetrahydrodipicolinate + L-Glutamate + H2O (R07613, EC 2.6.1.83). Catalysed by LL-diaminopimelate aminotransferase: THERU_02265.
6. LL-2,6-Diaminoheptanedioate <=> meso-2,6-Diaminoheptanedioate (R02735, EC 5.1.1.7). Catalysed by diaminopimelate epimerase: THERU_02765.
7. meso-2,6-Diaminoheptanedioate => L-Lysine. meso-2,6-Diaminoheptanedioate <=> L-Lysine + CO2 (R00451, EC 4.1.1.20). Catalysed by diaminopimelate decarboxylase: THERU_07655.

Further reactions
* N-Succinyl-2-L-amino-6-oxoheptanedioate <=> N-Succinyl-LL-2,6-diaminoheptanedioate. N-Succinyl-LL-2,6-diaminoheptanedioate + 2-Oxoglutarate <=> N-Succinyl-2-L-amino-6-oxoheptanedioate + L-Glutamate (R04475, EC 2.6.1.17). Catalysed by acetylornithine/N-succinyldiaminopimelate aminotransferase: THERU_02750.
* meso-2,6-Diaminoheptanedioate => UDP-N-acetylmuramoyl-L-alanyl-gamma-D-glutamyl-meso-2,6-diaminopimelate. ATP + UDP-N-acetylmuramoyl-L-alanyl-D-glutamate + meso-2,6-Diaminoheptanedioate <=> ADP + Orthophosphate + UDP-N-acetylmuramoyl-L-alanyl-gamma-D-glutamyl-meso-2,6-diaminopimelate (R02788, EC 6.3.2.13). Catalysed by UDP-N-acetylmuramoyl-L-alanyl-D-glutamate--2,6-diaminopimelate ligase: THERU_00800.
* UDP-N-acetylmuramoyl-L-alanyl-gamma-D-glutamyl-meso-2,6-diaminopimelate => UDP-N-acetylmuramoyl-L-alanyl-D-glutamyl-6-carboxy-L-lysyl-D-alanyl-D-alanine. ATP + UDP-N-acetylmuramoyl-L-alanyl-gamma-D-glutamyl-meso-2,6-diaminopimelate + D-Alanyl-D-alanine <=> ADP + Orthophosphate + UDP-N-acetylmuramoyl-L-alanyl-D-glutamyl-6-carboxy-L-lysyl-D-alanyl-D-alanine (R04617, EC 6.3.2.10). Catalysed by UDP-N-acetylmuramoyl-tripeptide--D-alanyl-D-alanine ligase: THERU_07835.
* L-Homoserine <=> L-Aspartate 4-semialdehyde. L-Homoserine + NAD+ <=> L-Aspartate 4-semialdehyde + NADH + H+ (R01773, EC 1.1.1.3). Catalysed by homoserine dehydrogenase: THERU_00515.
* L-Homoserine <=> L-Aspartate 4-semialdehyde. L-Homoserine + NADP+ <=> L-Aspartate 4-semialdehyde + NADPH + H+ (R01775, EC 1.1.1.3). Catalysed by homoserine dehydrogenase: THERU_00515.

Modules complete in this genome
* Lysine biosynthesis, DAP aminotransferase pathway, aspartate => lysine (M00527)
